# Cell wall organisation > cutin and suberin > cuticular lipid formation > omega-hydroxy fatty acyl dehydrogenase

Organism: Asparagus officinalis
Source: MapMan bin assignment (PLAZA 5.0)

Genes assigned to this bin (1):
- evm.TU.AsparagusV1_03.2926.V1.1

Identifier: 21.9.1.4
Parent bin: Cell wall organisation > cutin and suberin > cuticular lipid formation
